Organism: Cytospora leucostoma. Proteins placed by automatic annotation (unreviewed entries).

Other members. Genes: VPNG_01694 (A0A423XKA3)

Pathway: pyridoxal 5'-phosphate salvage (cofactor metabolism) in Cytospora leucostoma.
